Adenosylcobalamin biosynthesis in Propionispora hippei DSM 15287

Class: Cofactor biosynthesis. Proteins placed by automatic annotation (unreviewed entries).

Sub-pathway: cob(II)yrinate a,c-diamide from sirohydrochlorin (anaerobic route)
Step 6 of 10: cobalt-precorrin-5B (C(1))-methyltransferase (EC 2.1.1.195). Genes: cbiD (SAMN02745170_00059, A0A1M6A7R0)
  Co-precorrin-5B + S-adenosyl-L-methionine = Co-precorrin-6A + S-adenosyl-L-homocysteine [RHEA:26285]
Step 10 of 10: cobyrinate a,c-diamide synthase (glutamine-hydrolyzing) (EC 6.3.5.11). Genes: cbiA (SAMN02745170_00067, A0A1M6A8J4)
  cob(II)yrinate + 2 L-glutamine + 2 ATP + 2 H2O = cob(II)yrinate a,c diamide + 2 L-glutamate + 2 ADP + 2 phosphate + 2 H(+) [RHEA:26289]

Sub-pathway: adenosylcobalamin from cob(II)yrinate a,c-diamide
Step 2 of 7: corrinoid adenosyltransferase (EC 2.5.1.17). Genes: SAMN02745170_00716 (A0A1M6CS67)
  2 cob(II)yrinate a,c diamide + reduced [electron-transfer flavoprotein] + 2 ATP = 2 adenosylcob(III)yrinate a,c-diamide + 2 triphosphate + oxidized [electron-transfer flavoprotein] + 3 H(+) [RHEA:11528]
  2 cob(II)alamin + reduced [electron-transfer flavoprotein] + 2 ATP = 2 adenosylcob(III)alamin + 2 triphosphate + oxidized [electron-transfer flavoprotein] + 3 H(+) [RHEA:28671]
Step 2 of 7: corrinoid adenosyltransferase (EC 2.5.1.17). Genes: SAMN02745170_00543 (A0A1M6BX90)
  2 cob(II)alamin + reduced [electron-transfer flavoprotein] + 2 ATP = 2 adenosylcob(III)alamin + 2 triphosphate + oxidized [electron-transfer flavoprotein] + 3 H(+) [RHEA:28671]
  2 cob(II)yrinate a,c diamide + reduced [electron-transfer flavoprotein] + 2 ATP = 2 adenosylcob(III)yrinate a,c-diamide + 2 triphosphate + oxidized [electron-transfer flavoprotein] + 3 H(+) [RHEA:11528]
Step 5 of 7: adenosylcobinamide-phosphate guanylyltransferase (EC 2.7.7.62); adenosylcobinamide kinase (EC 2.7.1.156). Genes: SAMN02745170_00068 (A0A1M6A8Q3)
  adenosylcob(III)inamide phosphate + GTP + H(+) = adenosylcob(III)inamide-GDP + diphosphate [RHEA:22712]
  adenosylcob(III)inamide + ATP = adenosylcob(III)inamide phosphate + ADP + H(+) [RHEA:15769]
  adenosylcob(III)inamide + GTP = adenosylcob(III)inamide phosphate + GDP + H(+) [RHEA:15765]
Step 7 of 7: adenosylcobinamide-GDP ribazoletransferase (EC 2.7.8.26). Genes: cobS (SAMN02745170_00071, A0A1M6A8V2)
  alpha-ribazole 5'-phosphate + adenosylcob(III)inamide-GDP = adenosylcob(III)alamin 5'-phosphate + GMP + H(+) [RHEA:23560]
  alpha-ribazole + adenosylcob(III)inamide-GDP = adenosylcob(III)alamin + GMP + H(+) [RHEA:16049]

Not placed at a step:
Member: threonine-phosphate decarboxylase (EC 4.1.1.81). Genes: SAMN02745170_00073 (A0A1M6A949)
  O-phospho-L-threonine + H(+) = (R)-1-aminopropan-2-yl phosphate + CO2 [RHEA:11492]
Other members. Genes: SAMN02745170_00060 (A0A1M6A7W5), SAMN02745170_00061 (A0A1M6A7Z2), SAMN02745170_00062 (A0A1M6A834), SAMN02745170_00066 (A0A1M6A884), SAMN02745170_00064 (A0A1M6A889), SAMN02745170_00065 (A0A1M6A8E2), cobQ (SAMN02745170_00069, A0A1M6A8T4), cobD (SAMN02745170_00070, A0A1M6A8T7), SAMN02745170_02999 (A0A1M6KZI5)
